Fatty acid metabolism in Adineta steineri

Class: Lipid metabolism. Proteins placed by automatic annotation (unreviewed entries).

Other members. Genes: QVE165_LOCUS39684 (A0A814MV52), QVE165_LOCUS24745 (A0A814UUB7), QVE165_LOCUS39536 (A0A815NV88)
